Ras-related C3 botulinum toxin substrate 1 (Ras-related protein ced-10, ced-10, UniProt O44464)

Organism: Caenorhabditis elegans

Regulation:
Guanine nucleotide exchange factor VAV3 activates (+) Ras-related C3 botulinum toxin substrate 1
PI3K activates (+) Ras-related C3 botulinum toxin substrate 1
Ras-related C3 botulinum toxin substrate 1 activates (+) Serine/threonine-protein kinase PAK 1
Ras-related C3 botulinum toxin substrate 1 activates (+) Arfaptin-2
Ras-related C3 botulinum toxin substrate 1 activates (+) Phospholipase D1
Ras-related C3 botulinum toxin substrate 1 activates (+) Wiskott-Aldrich syndrome protein family member 1
Ras-related C3 botulinum toxin substrate 1 activates (+) 70 kDa ribosomal protein S6 kinase
Ras-related C3 botulinum toxin substrate 1 activates (+) Mitogen-activated protein kinase kinase kinase 1 with phosphate
RalA-binding protein 1 activates (+) Ras-related C3 botulinum toxin substrate 1

Function:
Required in engulfing to control the phagocytosis of apoptotic cell corpses (PubMed:10707082, PubMed:20126385). Required in embryonic development for the correct positioning and orientation of the mitotic spindles and division planes in blastomere cells (PubMed:20126385). Involved in hypodermal cell fusion, together with pak-1 and cdc-42, leading to embryonic body elongation, which involves dramatic cytoskeletal reorganization (PubMed:8824291). Ced-2 and ced-5 function to activate ced-10 in a GTPase signaling pathway that controls the polarized extension of cell surfaces (PubMed:10707082). Plays a redundant role with mig-2 in dorsal axonal guidance in ventral cord commissural motoneurons and in P neuroblast migration. May regulate these 2 processes by activating pak-1 and/or max-2 (PubMed:17050621). Plays a role, probably via mig-10, in orientating axonal growth of HSN and AVM neurons in response to guidance cues such as slt-1. Regulates mig-10 asymmetric distribution in HSN neurons (PubMed:18499456). During gonad morphogenesis, plays a role in distal tip cell (DTC)-mediated guidance of gonad elongation, probably by activating max-2 (PubMed:19797046, PubMed:19023419). Furthermore, plays a role in distal tip cell polarity and migration by negatively regulating the unc-6/Netrin receptor unc-5 (PubMed:26292279). May be involved in signal transduction during cell migration (PubMed:10707082). May be involved in the positioning of ray 1, the most anterior ray sensilium, in the male tail (PubMed:24004945).